MapMan bin: hormone metabolism > jasmonate > synthesis-degradation > 12-oxophytodienoate reductase 3
Species: Chlamydomonas reinhardtii
Database: MapMan bin assignment (MapMan 3, JGI v5.5)
Identifier: 17.7.1.5
Parent bin: hormone metabolism > jasmonate > synthesis-degradation

Genes assigned to this bin (3):
- CHLRE_17g727300v5 (uncharacterized protein)
- CHLRE_01g050150v5 (uncharacterized protein)
- CHLRE_03g210513v5 (uncharacterized protein)
